EMBL GEMs Phaeobacter porticola P97: Threonine and Lysine Metabolism
Organism: Phaeobacter porticola P97
12 reactions and 15 genes.
The model file names no subsystems; reactions are grouped by the subsystem or pathway that their identifiers have in BiGG, VMH, KEGG or MetaCyc, so a group may be only a fragment of its pathway.

reaction | equation | compartment | EC | gene rule | PMID
Aspartate kinase | L-Aspartate + ATP <-> 4-Phospho-L-aspartate + ADP | cytosol | 2.7.2.4 | WP_072505077.1 | -
Aspartate-semialdehyde dehydrogenase | L-Aspartate 4-semialdehyde + NADP+ + Phosphate <-> 4-Phospho-L-aspartate + H+ + NADPH | cytosol | 1.2.1.11 | WP_072503427.1 | -
L-allo-threonine dehydrogenase | L-Allo-threonine + NADP+ <-> L-2-Amino-3-oxobutanoate + H+ + NADPH | cytosol | 1.1.1.381 | WP_072503935.1 or WP_072504926.1 | -
Homoserine dehydrogenase (NADPH) | L-Homoserine + NADP+ <-> L-Aspartate 4-semialdehyde + H+ + NADPH | cytosol | 1.1.1.3 | WP_072503992.1 | -
Dihydrodipicolinate synthase | L-Aspartate 4-semialdehyde + Pyruvate -> 2,3-Dihydrodipicolinate + H+ + 2 H2O | cytosol | - | WP_072503822.1 | -
Dihydrodipicolinate reductase (NADPH) | 2,3-Dihydrodipicolinate + H+ + NADPH -> NADP+ + 2,3,4,5-Tetrahydrodipicolinate | cytosol | 1.3.1.26 | WP_072506527.1 | -
Tetrahydrodipicolinate succinylase | H2O + Succinyl-CoA + 2,3,4,5-Tetrahydrodipicolinate -> CoA + N-Succinyl-2-L-amino-6-oxoheptanedioate | cytosol | 2.3.1.117 | WP_072506186.1 | -
Succinyldiaminopimelate transaminase | 2-Oxoglutarate + N-Succinyl-LL-2,6-diaminoheptanedioate <-> L-Glutamate + N-Succinyl-2-L-amino-6-oxoheptanedioate | cytosol | 2.6.1.17 | WP_072505133.1 or WP_072505904.1 | -
Succinyl-diaminopimelate desuccinylase | H2O + N-Succinyl-LL-2,6-diaminoheptanedioate -> LL-2,6-Diaminoheptanedioate + Succinate | cytosol | 3.5.1.18 | WP_072506198.1 | -
Diaminopimelate epimerase | LL-2,6-Diaminoheptanedioate <-> Meso-2,6-Diaminoheptanedioate | cytosol | 5.1.1.7 | WP_072505953.1 | -
Diaminopimelate decarboxylase | Meso-2,6-Diaminoheptanedioate + H+ -> CO2 + L-Lysine | cytosol | 4.1.1.20 | WP_072504424.1 or WP_072505727.1 | -
Threonine synthase | H2O + O-Phospho-L-homoserine -> Phosphate + L-Threonine | cytosol | 4.2.3.1 | WP_072505492.1 | -

Genes: WP_072503427.1, WP_072505077.1, WP_072503935.1, WP_072504926.1, WP_072504424.1, WP_072505727.1, WP_072505953.1, WP_072506527.1, WP_072503822.1, WP_072503992.1, WP_072506198.1, WP_072505133.1, WP_072505904.1, WP_072506186.1, WP_072505492.1